Propanoate degradation in Sulfuracidifex tepidarius

Class: Organic acid metabolism. Proteins placed by automatic annotation (unreviewed entries).

Member: methylisocitrate lyase (EC 4.1.3.30). Genes: IC006_2264 (A0A510DY85)
  (2S,3R)-3-hydroxybutane-1,2,3-tricarboxylate = pyruvate + succinate [RHEA:16809]
